MapMan bin: Cell wall organisation > pectin > modification and degradation
Species: Ananas comosus
Database: MapMan bin assignment (PLAZA 5.0)
Identifier: 21.3.5
Parent bin: Cell wall organisation > pectin
Child terms with annotated genes: Cell wall organisation > pectin > modification and degradation > polygalacturonase activities (5); Cell wall organisation > pectin > modification and degradation > pectate lyase (9); Cell wall organisation > pectin > modification and degradation > pectin acetylesterase (7)

Cell wall organisation > pectin > modification and degradation > polygalacturonase activities (5):
LOC109724806, Aco005383, LOC109720682, LOC109721356, Aco005409

Cell wall organisation > pectin > modification and degradation > pectate lyase (9):
LOC109725645, LOC109714347, Aco010187, Aco030494, Aco014643, LOC109713266, LOC109710171, LOC109710289, LOC109716089

Cell wall organisation > pectin > modification and degradation > pectin acetylesterase (7):
- Aco000703
- Aco010941
- Aco011752
- Aco017238
- Aco027572
- Aco027754
- LOC109724153 (pectin acetylesterase 12-like)
